One subsystem of EMBL GEMs Janthinobacterium agaricidamnosum NBRC 102515 DSM 9628, a genome-scale metabolic model of Janthinobacterium agaricidamnosum NBRC 102515 DSM 9628: 6 reactions and 8 genes.
The model file names no subsystems; reactions are grouped by the subsystem or pathway that their identifiers have in BiGG, VMH, KEGG or MetaCyc, so a group may be only a fragment of its pathway.

1. Glutaminase, EC 6.3.5.5
   L-Glutamine + H2O → L-Glutamate + Ammonium  (periplasm)
   Genes: WP_038496895.1

2. Glutamine synthetase, EC 6.3.1.2
   ATP + L-Glutamate + Ammonium → ADP + L-Glutamine + H+ + Phosphate  (cytosol)
   Genes: WP_038488361.1 or WP_038495824.1

3. Glutaminase, EC 6.3.5.5
   L-Glutamine + H2O → L-Glutamate + Ammonium  (cytosol)
   Genes: WP_038496895.1 or WP_051781238.1

4. Glutamate dehydrogenase  NAD, EC 1.4.1.4
   L-Glutamate + H2O + NAD+ → 2-Oxoglutarate + H+ + NADH + Ammonium  (cytosol)
   Genes: WP_038488000.1 or WP_038488219.1

5. Glutamate dehydrogenase (NADP), EC 1.4.1.4
   L-Glutamate + H2O + NADP+ ⇌ 2-Oxoglutarate + H+ + NADPH + Ammonium  (cytosol)
   Genes: WP_038488219.1

6. Glutamate synthase (NADPH), EC 1.4.1.13
   2-Oxoglutarate + L-Glutamine + H+ + NADPH → 2 L-Glutamate + NADP+  (cytosol)
   Genes: WP_038487426.1 and WP_038487428.1

Genes: WP_038488361.1, WP_038495824.1, WP_038488000.1, WP_038488219.1, WP_038496895.1, WP_051781238.1, WP_038487426.1, WP_038487428.1

Subsystem: Glutamate metabolism